Pectin degradation in Alsobacter soli

Class: Glycan metabolism. Proteins placed by automatic annotation (unreviewed entries).

Sub-pathway: 2-dehydro-3-deoxy-D-gluconate from pectin
Step 4 of 5: 5-dehydro-4-deoxy-D-glucuronate isomerase (EC 5.3.1.17). Genes: kduI (SLNSH_17570, A0A2T1HQ25)
  5-dehydro-4-deoxy-D-glucuronate = 3-deoxy-D-glycero-2,5-hexodiulosonate [RHEA:23896]
